A KEGG organism pathway
Organism: Zerene cesonia (dogface butterfly) (Eukaryotes > Animals > Insects > Lepidoptera)
Derived from the reference map by orthology, which does not show that the pathway is active here.

[Reaction sequence 1]
1. 1-Phosphatidyl-D-myo-inositol => 1-Phosphatidyl-1D-myo-inositol 4-phosphate. ATP + 1-Phosphatidyl-D-myo-inositol <=> ADP + 1-Phosphatidyl-1D-myo-inositol 4-phosphate (R03361, EC 2.7.1.67). Catalysed by phosphatidylinositol 4-kinase A: Pi4KIIIalpha (119832884); phosphatidylinositol 4-kinase type 2: Pi4KIIalpha (119828900); phosphatidylinositol 4-kinase B: 119840351, 119840406.
2. 1-Phosphatidyl-1D-myo-inositol 4-phosphate => 1-Phosphatidyl-D-myo-inositol 4,5-bisphosphate. ATP + 1-Phosphatidyl-1D-myo-inositol 4-phosphate <=> ADP + 1-Phosphatidyl-D-myo-inositol 4,5-bisphosphate (R03469, EC 2.7.1.68). Catalysed by 1-phosphatidylinositol-4-phosphate 5-kinase: PIP5K59B (119836491).
3. 1-Phosphatidyl-D-myo-inositol 4,5-bisphosphate => D-myo-Inositol 1,4,5-trisphosphate. 1-Phosphatidyl-D-myo-inositol 4,5-bisphosphate + H2O <=> D-myo-Inositol 1,4,5-trisphosphate + 1,2-Diacyl-sn-glycerol (R03435, EC 3.1.4.11). Catalysed by phosphatidylinositol phospholipase C, gamma-1: sl (119835662); phosphatidylinositol phospholipase C, beta: norpA (119832811), Plc21C (119834285); phosphatidylinositol phospholipase C, epsilon: 119839021.
4. D-myo-Inositol 1,4,5-trisphosphate => 1D-myo-Inositol 1,3,4,5-tetrakisphosphate. ATP + D-myo-Inositol 1,4,5-trisphosphate <=> ADP + 1D-myo-Inositol 1,3,4,5-tetrakisphosphate (R03433, EC 2.7.1.127). Catalysed by 1D-myo-inositol-triphosphate 3-kinase: IP3K2 (119832826), IP3K1 (119835260).

[Reaction sequence 2 (genes listed for only part of it)]
1. 1D-myo-Inositol 1,3,4,5-tetrakisphosphate => 1D-myo-Inositol 1,3,4-trisphosphate. 1D-myo-Inositol 1,3,4,5-tetrakisphosphate + H2O <=> 1D-myo-Inositol 1,3,4-trisphosphate + Orthophosphate (R03430, EC 3.1.3.56). Catalysed by inositol polyphosphate 5-phosphatase INPP5A: 5PtaseI (119837830); inositol polyphosphate 5-phosphatase INPP5J/K: 119830937.
2. 1D-myo-Inositol 1,3,4-trisphosphate => D-myo-Inositol 3,4-bisphosphate. 1D-myo-Inositol 1,3,4-trisphosphate + H2O <=> D-myo-Inositol 3,4-bisphosphate + Orthophosphate (R03427, EC 3.1.3.57). Catalysed by inositol polyphosphate 1-phosphatase: Ipp (119838413).
3. D-myo-Inositol 3,4-bisphosphate => 1D-myo-Inositol 3-phosphate. Reaction R04372. No gene is listed for this step.
4. 1D-myo-Inositol 3-phosphate => myo-Inositol. 1D-myo-Inositol 3-phosphate + H2O <=> myo-Inositol + Orthophosphate (R01187, EC 3.1.3.25). Catalysed by myo-inositol-1(or 4)-monophosphatase: 119832639.

[Reaction sequence 3 (genes listed for only part of it)]
1. 1D-myo-Inositol 1,3,4-trisphosphate => 1D-myo-Inositol 1,3,4,6-tetrakisphosphate. ATP + 1D-myo-Inositol 1,3,4-trisphosphate <=> ADP + 1D-myo-Inositol 1,3,4,6-tetrakisphosphate (R03429, EC 2.7.1.159). Catalysed by inositol-1,3,4-trisphosphate 5/6-kinase / inositol-tetrakisphosphate 1-kinase: 119832883.
2. 1D-myo-Inositol 1,3,4,6-tetrakisphosphate => 1D-myo-Inositol 1,3,4,5,6-pentakisphosphate. ATP + 1D-myo-Inositol 1,3,4,6-tetrakisphosphate <=> ADP + 1D-myo-Inositol 1,3,4,5,6-pentakisphosphate (R03478, EC 2.7.1.140). Catalysed by inositol-polyphosphate multikinase: Ipk2 (119840114).
3. 1D-myo-Inositol 1,3,4,5,6-pentakisphosphate => Phytic acid. Reaction R05202. No gene is listed for this step.

[Further reactions]
* 1-Phosphatidyl-D-myo-inositol => Inositol 1-phosphate. 1-Phosphatidyl-D-myo-inositol + H2O <=> Inositol 1-phosphate + 1,2-Diacyl-sn-glycerol (R03332, EC 3.1.4.11). Catalysed by phosphatidylinositol phospholipase C, gamma-1: sl; phosphatidylinositol phospholipase C, beta: norpA, Plc21C; phosphatidylinositol phospholipase C, epsilon: 119839021.
* Inositol 1-phosphate => myo-Inositol. Inositol 1-phosphate + H2O <=> myo-Inositol + Orthophosphate (R01185, EC 3.1.3.25). Catalysed by myo-inositol-1(or 4)-monophosphatase: 119832639.
* myo-Inositol <=> 2,4,6/3,5-Pentahydroxycyclohexanone. myo-Inositol + NAD+ <=> 2,4,6/3,5-Pentahydroxycyclohexanone + NADH + H+ (R01183, EC 1.1.1.18). Catalysed by myo-inositol 2-dehydrogenase / D-chiro-inositol 1-dehydrogenase: 119833488, 119833507.
* 3-Oxopropanoate => Acetyl-CoA. 3-Oxopropanoate + CoA + NAD+ <=> Acetyl-CoA + CO2 + NADH + H+ (R00705, EC 1.2.1.18, 1.2.1.27). Catalysed by malonate-semialdehyde dehydrogenase (acetylating) / methylmalonate-semialdehyde dehydrogenase: 119832934.
* 3-Oxopropanoate => Acetyl-CoA. 3-Oxopropanoate + CoA + NADP+ <=> Acetyl-CoA + CO2 + NADPH + H+ (R00706, EC 1.2.1.18). Catalysed by malonate-semialdehyde dehydrogenase (acetylating) / methylmalonate-semialdehyde dehydrogenase: 119832934.
* Glycerone phosphate => D-Glyceraldehyde 3-phosphate. D-Glyceraldehyde 3-phosphate <=> Glycerone phosphate (R01015, EC 5.3.1.1). Catalysed by triosephosphate isomerase (TIM): Tpi (119835630).
* myo-Inositol => D-Glucuronate. myo-Inositol + Oxygen <=> D-Glucuronate + H2O (R01184, EC 1.13.99.1). Catalysed by inositol oxygenase: 119834174, 119834447, 119835679.
* myo-Inositol => 1-Phosphatidyl-D-myo-inositol. CDP-diacylglycerol + myo-Inositol <=> CMP + 1-Phosphatidyl-D-myo-inositol (R01802, EC 2.7.8.11). Catalysed by CDP-diacylglycerol--inositol 3-phosphatidyltransferase: Pis (119836280).
* 1-Phosphatidyl-D-myo-inositol => 1-Phosphatidyl-1D-myo-inositol 3-phosphate. ATP + 1-Phosphatidyl-D-myo-inositol <=> ADP + 1-Phosphatidyl-1D-myo-inositol 3-phosphate (R03362, EC 2.7.1.137, 2.7.1.154). Catalysed by phosphatidylinositol 3-kinase: Pi3K59F (119839174); phosphatidylinositol-4-phosphate 3-kinase: Pi3K68D (119833477).
* 1-Phosphatidyl-1D-myo-inositol 3-phosphate => 1-Phosphatidyl-D-myo-inositol. 1-Phosphatidyl-1D-myo-inositol 3-phosphate + H2O <=> 1-Phosphatidyl-D-myo-inositol + Orthophosphate (R03363, EC 3.1.3.67). Catalysed by phosphatidylinositol-3,4,5-trisphosphate 3-phosphatase and dual-specificity protein phosphatase PTEN: Pten (119840251).
* Phosphatidylinositol-3,4,5-trisphosphate => 1-Phosphatidyl-D-myo-inositol 4,5-bisphosphate. Phosphatidylinositol-3,4,5-trisphosphate + H2O <=> 1-Phosphatidyl-D-myo-inositol 4,5-bisphosphate + Orthophosphate (R04513, EC 3.1.3.67). Catalysed by phosphatidylinositol-3,4,5-trisphosphate 3-phosphatase and dual-specificity protein phosphatase PTEN: Pten.
* 1-Phosphatidyl-D-myo-inositol 4,5-bisphosphate => 1-Phosphatidyl-1D-myo-inositol 4-phosphate. 1-Phosphatidyl-D-myo-inositol 4,5-bisphosphate + H2O <=> 1-Phosphatidyl-1D-myo-inositol 4-phosphate + Orthophosphate (R04404, EC 3.1.3.36). Catalysed by inositol polyphosphate 5-phosphatase INPP5B/F: Ocrl (119829482); inositol polyphosphate 5-phosphatase INPP5E: INPP5E (119832651); synaptojanin: Synj (119834425).
* 1-Phosphatidyl-1D-myo-inositol 4-phosphate => 1-Phosphatidyl-1D-myo-inositol 3,4-bisphosphate. ATP + 1-Phosphatidyl-1D-myo-inositol 4-phosphate <=> ADP + 1-Phosphatidyl-1D-myo-inositol 3,4-bisphosphate (R05795, EC 2.7.1.154). Catalysed by phosphatidylinositol-4-phosphate 3-kinase: Pi3K68D.
* 1-Phosphatidyl-1D-myo-inositol 3-phosphate => 1-Phosphatidyl-1D-myo-inositol 3,5-bisphosphate. ATP + 1-Phosphatidyl-1D-myo-inositol 3-phosphate <=> ADP + 1-Phosphatidyl-1D-myo-inositol 3,5-bisphosphate (R05802, EC 2.7.1.150). Catalysed by 1-phosphatidylinositol-3-phosphate 5-kinase: fab1 (119828187).
* 1-Phosphatidyl-1D-myo-inositol 3,5-bisphosphate => 1-Phosphatidyl-1D-myo-inositol 5-phosphate. 1-Phosphatidyl-1D-myo-inositol 3,5-bisphosphate + H2O <=> 1-Phosphatidyl-1D-myo-inositol 5-phosphate + Orthophosphate (R10928, EC 3.1.3.95). Catalysed by myotubularin-related protein 1/2: mtm (119830163); myotubularin-related protein 3/4: 119836158; myotubularin-related protein 6/7/8: Mtmr6 (119837470).
* 1-Phosphatidyl-1D-myo-inositol 5-phosphate => 1-Phosphatidyl-D-myo-inositol 4,5-bisphosphate. ATP + 1-Phosphatidyl-1D-myo-inositol 5-phosphate <=> ADP + 1-Phosphatidyl-D-myo-inositol 4,5-bisphosphate (R05803, EC 2.7.1.149). Catalysed by 1-phosphatidylinositol-5-phosphate 4-kinase: PIP4K (119839698).
* 1-Phosphatidyl-D-myo-inositol 4,5-bisphosphate => Phosphatidylinositol-3,4,5-trisphosphate. ATP + 1-Phosphatidyl-D-myo-inositol 4,5-bisphosphate <=> ADP + Phosphatidylinositol-3,4,5-trisphosphate (R04545, EC 2.7.1.153). Catalysed by phosphatidylinositol-4,5-bisphosphate 3-kinase catalytic subunit alpha/beta/delta: Pi3K92E (119834797).
* Phosphatidylinositol-3,4,5-trisphosphate => 1-Phosphatidyl-1D-myo-inositol 3,4-bisphosphate. Phosphatidylinositol-3,4,5-trisphosphate + H2O <=> 1-Phosphatidyl-1D-myo-inositol 3,4-bisphosphate + Orthophosphate (R09827, EC 3.1.3.36). Catalysed by inositol polyphosphate 5-phosphatase INPP5B/F: Ocrl; inositol polyphosphate 5-phosphatase INPP5E: INPP5E; synaptojanin: Synj.
* 1-Phosphatidyl-1D-myo-inositol 3,5-bisphosphate => 1-Phosphatidyl-1D-myo-inositol 3-phosphate. 1-Phosphatidyl-1D-myo-inositol 3,5-bisphosphate + H2O <=> 1-Phosphatidyl-1D-myo-inositol 3-phosphate + Orthophosphate (R12124, EC 3.1.3.-). Catalysed by phosphatidylinositol 3,5-bisphosphate 5-phosphatase: FIG4 (119834580).
* 1-Phosphatidyl-1D-myo-inositol 4-phosphate => 1-Phosphatidyl-D-myo-inositol. 1-Phosphatidyl-1D-myo-inositol 4-phosphate + H2O <=> 1-Phosphatidyl-D-myo-inositol + Orthophosphate (R11680, EC 3.1.3.-). Catalysed by phosphatidylinositol 4-phosphatase: Sac1 (119836990); phosphatidylinositol 4-phosphatase: sp3 (119838003).
* D-myo-Inositol 1,4,5-trisphosphate => 1D-myo-Inositol 1,4-bisphosphate. D-myo-Inositol 1,4,5-trisphosphate + H2O <=> 1D-myo-Inositol 1,4-bisphosphate + Orthophosphate (R03394, EC 3.1.3.56). Catalysed by inositol polyphosphate 5-phosphatase INPP5A: 5PtaseI; inositol polyphosphate 5-phosphatase INPP5J/K: 119830937.
* 1D-myo-Inositol 1,4-bisphosphate => myo-Inositol 4-phosphate. 1D-myo-Inositol 1,4-bisphosphate + H2O <=> myo-Inositol 4-phosphate + Orthophosphate (R03393, EC 3.1.3.57). Catalysed by inositol polyphosphate 1-phosphatase: Ipp.
* myo-Inositol 4-phosphate => myo-Inositol. myo-Inositol 4-phosphate + H2O <=> myo-Inositol + Orthophosphate (R01186, EC 3.1.3.25). Catalysed by myo-inositol-1(or 4)-monophosphatase: 119832639.
* D-myo-Inositol 1,4,5-trisphosphate => 1D-myo-Inositol 1,4,5,6-tetrakisphosphate. ATP + D-myo-Inositol 1,4,5-trisphosphate <=> ADP + 1D-myo-Inositol 1,4,5,6-tetrakisphosphate (R05800, EC 2.7.1.151). Catalysed by inositol-polyphosphate multikinase: Ipk2.
* 1D-myo-Inositol 1,4,5,6-tetrakisphosphate => 1D-myo-Inositol 1,3,4,5,6-pentakisphosphate. ATP + 1D-myo-Inositol 1,4,5,6-tetrakisphosphate <=> ADP + 1D-myo-Inositol 1,3,4,5,6-pentakisphosphate (R05801, EC 2.7.1.151). Catalysed by inositol-polyphosphate multikinase: Ipk2.
* 1D-myo-Inositol 1,3,4,5-tetrakisphosphate => D-myo-Inositol 1,4,5-trisphosphate. 1D-myo-Inositol 1,3,4,5-tetrakisphosphate + H2O <=> D-myo-Inositol 1,4,5-trisphosphate + Orthophosphate (R03434, EC 3.1.3.62). Catalysed by multiple inositol-polyphosphate phosphatase / 2,3-bisphosphoglycerate 3-phosphatase: 119830899, 119830900, 119831186, 119831470, 119832352, 119835294.
* 1D-myo-Inositol 1,3,4-trisphosphate => 1D-myo-Inositol 1,3,4,5-tetrakisphosphate. ATP + 1D-myo-Inositol 1,3,4-trisphosphate <=> ADP + 1D-myo-Inositol 1,3,4,5-tetrakisphosphate (R03428, EC 2.7.1.159). Catalysed by inositol-1,3,4-trisphosphate 5/6-kinase / inositol-tetrakisphosphate 1-kinase: 119832883.
* Phytic acid => 1-Diphosinositol pentakisphosphate. ATP + Phytic acid <=> ADP + 1-Diphosinositol pentakisphosphate (R05799, EC 2.7.4.24). Catalysed by inositol-hexakisphosphate/diphosphoinositol-pentakisphosphate 1-kinase: l(1)G0196 (119835141).
* 1-Diphosinositol pentakisphosphate => 1D-myo-Inositol 1,5-bis(diphosphate) 2,3,4,6-tetrakisphosphate. ATP + 1-Diphosinositol pentakisphosphate <=> ADP + 1D-myo-Inositol 1,5-bis(diphosphate) 2,3,4,6-tetrakisphosphate (R10548, EC 2.7.4.21). Catalysed by inositol-hexakisphosphate 5-kinase: Ip6k (119838656).
* Phytic acid => 5-PP-InsP5. ATP + Phytic acid <=> ADP + 5-PP-InsP5 (R09087, EC 2.7.4.21). Catalysed by inositol-hexakisphosphate 5-kinase: Ip6k.
* 5-PP-InsP5 => 1D-myo-Inositol 1,5-bis(diphosphate) 2,3,4,6-tetrakisphosphate. ATP + 5-PP-InsP5 <=> ADP + 1D-myo-Inositol 1,5-bis(diphosphate) 2,3,4,6-tetrakisphosphate (R08964, EC 2.7.4.24). Catalysed by inositol-hexakisphosphate/diphosphoinositol-pentakisphosphate 1-kinase: l(1)G0196.
* 1D-myo-Inositol 3,4,5,6-tetrakisphosphate <=> 1D-myo-Inositol 1,3,4,5,6-pentakisphosphate. ATP + 1D-myo-Inositol 3,4,5,6-tetrakisphosphate <=> ADP + 1D-myo-Inositol 1,3,4,5,6-pentakisphosphate (R03479, EC 2.7.1.134). Catalysed by inositol-1,3,4-trisphosphate 5/6-kinase / inositol-tetrakisphosphate 1-kinase: 119832883.
* D-Glucose 6-phosphate <=> 1D-myo-Inositol 3-phosphate (R07324, EC 5.5.1.4). Catalysed by myo-inositol-1-phosphate synthase: Inos (119840111).
* 1D-chiro-Inositol <=> 1-Keto-D-chiro-inositol. 1D-chiro-Inositol + NAD+ <=> 1-Keto-D-chiro-inositol + NADH + H+ (R09951, EC 1.1.1.369). Catalysed by myo-inositol 2-dehydrogenase / D-chiro-inositol 1-dehydrogenase: 119833488, 119833507.

Name of this pathway: Inositol phosphate metabolism - Zerene cesonia (dogface butterfly)
KEGG pathway zce00562
Class: Metabolism > Carbohydrate metabolism

[Modules complete in this genome]
* Inositol phosphate metabolism, PI=> PIP2 => Ins(1,4,5)P3 => Ins(1,3,4,5)P4 (M00130)
